# Citrate cycle (TCA cycle) - Brevibacillus agri
KEGG pathway bagr00020
Organism: Brevibacillus agri (Prokaryotes > Bacteria > Bacilli > Brevibacillus)
Derived from the reference map by orthology, which does not show that the pathway is active here.
Class: Metabolism > Carbohydrate metabolism

The citrate cycle (TCA cycle, Krebs cycle) is an important aerobic pathway for the final steps of the oxidation of carbohydrates and fatty acids. The cycle starts with acetyl-CoA, the activated form of acetate, derived from glycolysis and pyruvate oxidation for carbohydrates and from beta oxidation of fatty acids. The two-carbon acetyl group in acetyl-CoA is transferred to the four-carbon compound of oxaloacetate to form the six-carbon compound of citrate. In a series of reactions two carbons in citrate are oxidized to CO2 and the reaction pathway supplies NADH for use in the oxidative phosphorylation and other metabolic processes. The pathway also supplies important precursor metabolites including 2-oxoglutarate. At the end of the cycle the remaining four-carbon part is transformed back to oxaloacetate. According to the genome sequence data, many organisms seem to lack genes for the full cycle, but contain genes for specific segments.

## Citrate cycle (TCA cycle, Krebs cycle) (module M00009, complete in this genome)
1) Acetyl-CoA + Oxaloacetate <=> Citrate. Citrate + CoA <=> Acetyl-CoA + H2O + Oxaloacetate (R00351, EC 2.3.3.1). Catalysed by citrate synthase: BA6348_22005, BA6348_03570, BA6348_00325.
2) Citrate <=> Isocitrate. Citrate <=> cis-Aconitate + H2O (R01325, EC 4.2.1.3). Catalysed by aconitate hydratase: acnA (BA6348_09920). Then: Isocitrate <=> cis-Aconitate + H2O (R01900, EC 4.2.1.3). Catalysed by aconitate hydratase: acnA. Alternatively: Citrate <=> Isocitrate (R01324, EC 4.2.1.3). Catalysed by aconitate hydratase: acnA.
3) Isocitrate => 2-Oxoglutarate. Isocitrate + NADP+ <=> Oxalosuccinate + NADPH + H+ (R01899, EC 1.1.1.42). Catalysed by isocitrate dehydrogenase: BA6348_22000. Then: Oxalosuccinate <=> 2-Oxoglutarate + CO2 (R00268, EC 1.1.1.42). Catalysed by isocitrate dehydrogenase: BA6348_22000. Alternatively: Isocitrate + NADP+ <=> 2-Oxoglutarate + CO2 + NADPH + H+ (R00267, EC 1.1.1.42). Catalysed by isocitrate dehydrogenase: BA6348_22000.
4) 2-Oxoglutarate + Enzyme N6-(lipoyl)lysine => [Dihydrolipoyllysine-residue succinyltransferase] S-succinyldihydrolipoyllysine. Reaction R00621 then R03316 or R01700. No gene is listed for this step.
5) [Dihydrolipoyllysine-residue succinyltransferase] S-succinyldihydrolipoyllysine <=> Succinyl-CoA + Enzyme N6-(dihydrolipoyl)lysine. Reaction R02570. No gene is listed for this step.
6) Enzyme N6-(dihydrolipoyl)lysine <=> Enzyme N6-(lipoyl)lysine. Enzyme N6-(dihydrolipoyl)lysine + NAD+ <=> Enzyme N6-(lipoyl)lysine + NADH + H+ (R07618, EC 1.8.1.4). Catalysed by dihydrolipoyl dehydrogenase: lpdA (BA6348_17270), lpdA (BA6348_13950), lpdA (BA6348_14975), lpdA (BA6348_03505).
* Alternative to steps 4-5: 2-Oxoglutarate <=> Succinyl-CoA. 2 Reduced ferredoxin + Succinyl-CoA + CO2 + 2 H+ <=> 2 Oxidized ferredoxin + 2-Oxoglutarate + CoA (R01197, EC 1.2.7.11, 1.2.7.3). Catalysed by 2-oxoglutarate/2-oxoacid ferredoxin oxidoreductase subunit alpha: BA6348_13660; 2-oxoglutarate/2-oxoacid ferredoxin oxidoreductase subunit beta: BA6348_13665.
7) Succinyl-CoA <=> Succinate. ATP + Succinate + CoA <=> ADP + Orthophosphate + Succinyl-CoA (R00405, EC 6.2.1.5). Catalysed by succinyl-CoA synthetase alpha subunit: BA6348_13155; succinyl-CoA synthetase beta subunit: BA6348_13150. Alternatively: Succinyl-CoA + Acetate <=> Acetyl-CoA + Succinate (R10343, EC 2.8.3.18). Catalysed by succinyl-CoA:acetate CoA-transferase: BA6348_00715.
8) Succinate <=> Fumarate. Quinone + Succinate <=> Hydroquinone + Fumarate (R02164, EC 1.3.5.1). Catalysed by succinate dehydrogenase flavoprotein subunit: BA6348_20435; succinate dehydrogenase iron-sulfur subunit: BA6348_20430; succinate dehydrogenase cytochrome b subunit: BA6348_20440.
9) Fumarate <=> (S)-Malate. (S)-Malate <=> Fumarate + H2O (R01082, EC 4.2.1.2). Catalysed by fumarate hydratase, class I: BA6348_18340; fumarate hydratase, class II: fumC (BA6348_04030).
10) (S)-Malate => Oxaloacetate. (S)-Malate + NAD+ <=> Oxaloacetate + NADH + H+ (R00342, EC 1.1.1.37). Catalysed by malate dehydrogenase: mdh (BA6348_21995), mdh (BA6348_25025), mdh (BA6348_04375). Alternatively: (S)-Malate + Quinone <=> Oxaloacetate + Hydroquinone (R00361, EC 1.1.5.4). Catalysed by malate dehydrogenase (quinone): BA6348_03410.

## Pyruvate oxidation, pyruvate => acetyl-CoA (module M00307, complete in this genome)
1) Pyruvate + Thiamin diphosphate => 2-(alpha-Hydroxyethyl)thiamine diphosphate. Pyruvate + Thiamin diphosphate <=> 2-(alpha-Hydroxyethyl)thiamine diphosphate + CO2 (R00014, EC 1.2.4.1). Catalysed by pyruvate dehydrogenase E1 component subunit alpha: pdhA (BA6348_13935); pyruvate dehydrogenase E1 component subunit beta: BA6348_13940.
2) 2-(alpha-Hydroxyethyl)thiamine diphosphate + Enzyme N6-(lipoyl)lysine <=> [Dihydrolipoyllysine-residue acetyltransferase] S-acetyldihydrolipoyllysine + Thiamin diphosphate (R03270, EC 1.2.4.1). Catalysed by pyruvate dehydrogenase E1 component subunit alpha: pdhA; pyruvate dehydrogenase E1 component subunit beta: BA6348_13940.
3) [Dihydrolipoyllysine-residue acetyltransferase] S-acetyldihydrolipoyllysine <=> Acetyl-CoA + Enzyme N6-(dihydrolipoyl)lysine. Acetyl-CoA + Enzyme N6-(dihydrolipoyl)lysine <=> CoA + [Dihydrolipoyllysine-residue acetyltransferase] S-acetyldihydrolipoyllysine (R02569, EC 2.3.1.12). Catalysed by pyruvate dehydrogenase E2 component (dihydrolipoyllysine-residue acetyltransferase): BA6348_03500, BA6348_13945.
* Alternative to steps 1-3: Pyruvate => Acetyl-CoA. Pyruvate + CoA + NAD+ <=> Acetyl-CoA + CO2 + NADH + H+ (R00209, EC 1.2.1.104). Catalysed by pyruvate dehydrogenase E1 component subunit alpha: pdhA; pyruvate dehydrogenase E1 component subunit beta: BA6348_13940; dihydrolipoyl dehydrogenase: lpdA; pyruvate dehydrogenase E2 component (dihydrolipoyllysine-residue acetyltransferase): BA6348_03500, BA6348_13945. Alternatively: 2 Reduced ferredoxin + Acetyl-CoA + CO2 + 2 H+ <=> 2 Oxidized ferredoxin + Pyruvate + CoA (R01196, EC 1.2.7.11). Catalysed by 2-oxoglutarate/2-oxoacid ferredoxin oxidoreductase subunit alpha: BA6348_13660; 2-oxoglutarate/2-oxoacid ferredoxin oxidoreductase subunit beta: BA6348_13665.
4) Enzyme N6-(dihydrolipoyl)lysine <=> Enzyme N6-(lipoyl)lysine. Reaction R07618 (lpdA), as in step 6 of module M00009.

## Further reactions
* Oxaloacetate => Phosphoenolpyruvate. ATP + Oxaloacetate <=> ADP + Phosphoenolpyruvate + CO2 (R00341, EC 4.1.1.49). Catalysed by phosphoenolpyruvate carboxykinase (ATP): pckA (BA6348_07175).
* Pyruvate => Oxaloacetate. ATP + Pyruvate + HCO3- <=> ADP + Orthophosphate + Oxaloacetate (R00344, EC 6.4.1.1). Catalysed by pyruvate carboxylase: pyc (BA6348_10540).

## Compounds on the reference map, across all species
Pyruvate; Acetyl-CoA; 2-Oxoglutarate; Oxaloacetate; Succinate; Thiamin diphosphate; Phosphoenolpyruvate; Succinyl-CoA; Fumarate; (S)-Malate; Citrate; Isocitrate; cis-Aconitate; 2-(alpha-Hydroxyethyl)thiamine diphosphate; Oxalosuccinate; 3-Carboxy-1-hydroxypropyl-ThPP; Enzyme N6-(lipoyl)lysine; Enzyme N6-(dihydrolipoyl)lysine; [Dihydrolipoyllysine-residue succinyltransferase] S-succinyldihydrolipoyllysine; [Dihydrolipoyllysine-residue acetyltransferase] S-acetyldihydrolipoyllysine

## Modules complete in this genome
* Citrate cycle, first carbon oxidation, oxaloacetate => 2-oxoglutarate (M00010)
* Citrate cycle, second carbon oxidation, 2-oxoglutarate => oxaloacetate (M00011)
* Gluconeogenesis, oxaloacetate => fructose-6P (M00003)
* Citrate cycle (TCA cycle, Krebs cycle) (M00009)
* Pyruvate oxidation, pyruvate => acetyl-CoA (M00307)
* Methylcitrate cycle (M00982)

## Related pathways
* Glycolysis / Gluconeogenesis; Ascorbate and aldarate metabolism; Fatty acid biosynthesis; Fatty acid degradation; Oxidative phosphorylation; Arginine biosynthesis; Alanine, aspartate and glutamate metabolism; Valine, leucine and isoleucine degradation; Tyrosine metabolism; D-Amino acid metabolism; Glyoxylate and dicarboxylate metabolism
